GDP-L-fucose biosynthesis via de novo pathway in Cedecea neteri

Class: Nucleotide-sugar biosynthesis. Proteins placed by automatic annotation (unreviewed entries).

Sub-pathway: GDP-L-fucose from GDP-alpha-D-mannose
Step 2 of 2: GDP-L-fucose synthase (EC 1.1.1.271). Genes: fcl (JT31_20390, A0A089Q8X6)
  GDP-beta-L-fucose + NADP(+) = GDP-4-dehydro-alpha-D-rhamnose + NADPH + H(+) [RHEA:18885]
